Bacterial cellulose biosynthesis in Chania multitudinisentens RB-25

Class: Glycan metabolism. Proteins placed by automatic annotation (unreviewed entries).

Member: cellulose synthase (UDP-forming) (EC 2.4.1.12). Genes: bcsA (Z042_12735, W0LDE9)
  [(1->4)-beta-D-glucosyl](n) + UDP-alpha-D-glucose = [(1->4)-beta-D-glucosyl](n+1) + UDP + H(+) [RHEA:19929]
Other members. Genes: Z042_12750 (W0L9L5), Z042_20765 (W0LDF3), Z042_12740 (W0LEP6), Z042_20770 (W0LHH1)
